Nucleotide excision repair - Haloarcula marismortui ATCC 33800
KEGG pathway hsin03420
Organism: Haloarcula marismortui ATCC 33800 (Prokaryotes > Archaea > Methanobacteriota > Haloarcula)
Genes are placed on KEGG's reference pathway by orthology. The organism may not use every step.
Class: Genetic Information Processing > Replication and repair

[Genes]
* uvrA (KDQ40_00325): excinuclease ABC subunit UvrA [K03701]
* uvrB (KDQ40_12370): excinuclease ABC subunit UvrB [K03702]
* KDQ40_12185: excinuclease ABC subunit C [K03703]
* KDQ40_15680: ATP-dependent helicase [K03657; EC 5.6.2.4]
* ligA (KDQ40_12155): NAD-dependent DNA ligase LigA [K01972; EC 6.5.1.2]
* KDQ40_08870: DEAD/DEAH box helicase family protein [K10843; EC 5.6.2.4]
* KDQ40_06805: ATP-dependent DNA helicase [K10844; EC 5.6.2.3]
* KDQ40_13640: ATP-dependent DNA helicase [K10844; EC 5.6.2.3]
* KDQ40_15575: single-stranded DNA binding protein [K07466]
* KDQ40_12940: DNA polymerase sliding clamp [K04802]
* KDQ40_17895: hypothetical protein [K04802]
* KDQ40_22605: hypothetical protein [K04802]
* KDQ40_07615: ATP-dependent DNA ligase [K10747; EC 6.5.1.1, 6.5.1.6, 6.5.1.7]
